Organism: Triticum urartu

Inferred computationally, by protein orthology, from the curated rice pathway; names of forms and residue numbers follow that pathway's proteins.

Steps in order:

Step 1: Conversion of G6P to F6P
Outputs: Fru(6)P
Location: cytosol
Catalysed by: glucose 6-phosphate isomerases, glucose-6-phosphate isomerase activity (EC 5.3.1.9)
Where:
  Fru(6)P = beta-D-fructofuranose 6-phosphate(2-)
  glucose 6-phosphate isomerases = any of LOC125544371, PGI1
Leads to: step 2
Leads on, in another pathway, to: mannose-6-phosphate->fructose-6-phosphate

Step 2: Conversion of F6P to M6P
Fru(6)P → Man6P
Location: cytosol
Catalysed by: TuG1812G0300000455.01, mannose-6-phosphate isomerase activity (EC 5.3.1.8)
Where:
  Man6P = D-mannopyranose 6-phosphate(2-)
Follows, from another pathway: Mannokinase
Leads to: step 3

Step 3: Conversion of M6P to M1P
Man6P → alpha-D-mannose 1-phosphate
Location: cytosol
Catalysed by: PMM, phosphomannomutase activity (EC 5.4.2.8)
Follows, from another pathway: Mannokinase
Leads to: step 4

Step 4: Conversion of M1P to GDP-mannose
alpha-D-mannose 1-phosphate + GTP → GDP-Man + PPi
Location: cytosol
Catalysed by: mannose-1-phosphate guanylyltransferase, mannose-1-phosphate guanylyltransferase (GTP) activity (EC 2.7.7.13)
Where:
  GDP-Man = GDP-alpha-D-mannose(2-)
  mannose-1-phosphate guanylyltransferase = any of LOC125545275, TuG1812S0001662200.01
Leads to: step 5

Step 5: Conversion of GDP-mannose to GDP-galactose
GDP-Man → GDP-L-galactose
Location: cytosol
Catalysed by: LOC125529293, GDP-mannose 3,5-epimerase activity (EC 5.1.3.18)

Step 6: Conversion of G1P to L-Gal
alpha-L-galactose-1-phosphate [cytosol] + H2O → L-galactose [cytosol] + Pi [cytosol]
Catalysed by: TuG1812G0400002067.01 [cytosol], L-galactose-1-phosphate phosphatase activity
Where:
  alpha-L-galactose-1-phosphate = beta-L-galactose 1-phosphate
  L-galactose = alpha-L-galactose
Leads to: step 7

Step 7: Conversion of L-Gal to L-galactono-1,4-lactone
NAD+ + L-galactose → NADH + H+ + L-galactono-1,4-lactone
Location: cytosol
Catalysed by: TuG1812S0001554700.01, L-galactose dehydrogenase activity (EC 1.1.1.316)
Leads to: step 8

Step 8: Formation of ascorbate from L-galactono-1,4-lactone
2 ferricytochrome c [mitochondrial inner membrane] + L-galactono-1,4-lactone [cytosol] → 2 ferrocytochrome c [mitochondrial inner membrane] + 3 H+ [mitochondrial intermembrane space] + AscH- [cytosol]
Catalysed by: GLDH [mitochondrial inner membrane], galactonolactone dehydrogenase activity (EC 1.3.2.3)
Where:
  AscH- = L-ascorbate

Members (10): GLDH, LOC125529293, LOC125544371, LOC125545275, PGI1, PMM, TuG1812G0300000455.01, TuG1812G0400002067.01, TuG1812S0001554700.01, TuG1812S0001662200.01

Name of the pathway: Ascorbate biosynthesis
Plant Reactome R-TUR-1119410; GO: L-ascorbic acid biosynthetic process (GO:0019853)

Part of: Cofactor biosyntheses